Pathway: Biosynthesis of various plant secondary metabolites - Paragemmobacter aquarius
KEGG pathway geh00999
Organism: Paragemmobacter aquarius (Prokaryotes > Bacteria > Alphaproteobacteria > Paragemmobacter)
The steps and any description are KEGG's general ones. This genome's genes are matched to them by orthology.
Class: Metabolism > Biosynthesis of other secondary metabolites

## Reactions
L-Methionine => S-Adenosyl-L-methionine. Orthophosphate + Diphosphate + S-Adenosyl-L-methionine <=> ATP + L-Methionine + H2O (R00177, EC 2.5.1.6). Catalysed by S-adenosylmethionine synthetase: HYN69_03085.
cis-beta-D-Glucosyl-2-hydroxycinnamate => cis-2-Hydroxycinnamate. cis-beta-D-Glucosyl-2-hydroxycinnamate + H2O <=> cis-2-Hydroxycinnamate + D-Glucose (R04998, EC 3.2.1.21). Catalysed by beta-glucosidase: HYN69_08055.
3-Dehydroshikimate => 3,5-Dehydroshikimate. 3-Dehydroshikimate + NADP+ <=> 3,5-Dehydroshikimate + NADPH + H+ (R12885, EC 1.1.1.25). Catalysed by shikimate dehydrogenase: HYN69_17440.
